Organism: Tripterygium wilfordii
Source: MapMan bin assignment (PLAZA 5.0)

Auxiliary factor (1):
TWI36G0697

MCM8-9 auxiliary complex (2):
TWI14G0190, TWI74G0816

CDC45-recruitment factor (1):
TWI75G1548

Replicated checkpoint protein (1):
TWI75G0138

GINS fork maintenance complex (7):
TWI53G0619, TWI34G1817, TWI09G0594, TWI12G0849, TWI73G0774, TWI73G0983, TWI18G0840

MapMan bin: Cell cycle organisation > DNA replication > initiation
Identifier: 13.2.2
Parent bin: Cell cycle organisation > DNA replication
Child terms with annotated genes: Cell cycle organisation > DNA replication > initiation > auxiliary factor (CDC45) (1); Cell cycle organisation > DNA replication > initiation > MCM8-9 auxiliary complex (2); Cell cycle organisation > DNA replication > initiation > CDC45-recruitment factor (MCM10) (1); Cell cycle organisation > DNA replication > initiation > replicated DNA checkpoint protein (TopBP1) (1); Cell cycle organisation > DNA replication > initiation > GINS DNA replication fork maintenance complex (7)
